Cofactor and Prosthetic Group Biosynthesis in Gordonia westfalica DSM 44215
Subsystem of EMBL GEMs Gordonia westfalica DSM 44215, a genome-scale metabolic model of Gordonia westfalica DSM 44215. It holds 130 reactions and 119 genes.
The model file names no subsystems; reactions are grouped by the subsystem or pathway that their identifiers have in BiGG, VMH, KEGG or MetaCyc, so a group may be only a fragment of its pathway.

- Chorismate + L-Glutamine -> 4-amino-4-deoxychorismate + L-Glutamate in the cytosol. 4-amino-4-deoxychorismate synthase (EC 2.6.1.85), encoded by WP_074850578.1 and WP_074852292.1.
- 4-amino-4-deoxychorismate -> 4-Aminobenzoate + H+ + Pyruvate in the cytosol. 4-aminobenzoate synthase (EC 4.1.3.38), encoded by WP_074849054.1 or WP_074851276.1.
- 4-Aminobenzoate + 6-hydroxymethyl-dihydropterin pyrophosphate -> Dihydropteroate + Diphosphate in the cytosol. Dihydropteroate synthase (EC 2.5.1.15), encoded by WP_074849771.1 or WP_074854309.1.
- ATP + Dihydropteroate + L-Glutamate -> ADP + 7,8-Dihydrofolate + H+ + Phosphate in the cytosol. Dihydrofolate synthase (EC 6.3.2.17), encoded by WP_074849273.1.
- 7,8-Dihydrofolate + H+ + NADPH <-> NADP+ + 5,6,7,8-Tetrahydrofolate in the cytosol. Dihydrofolate reductase (EC 1.5.1.3), encoded by WP_074849170.1.
- Glyceraldehyde 3-phosphate + H+ + Pyruvate -> CO2 + 1-deoxy-D-xylulose 5-phosphate in the cytosol. 1-deoxy-D-xylulose 5-phosphate synthase (EC 2.2.1.7), encoded by WP_074852772.1.
- 1-deoxy-D-xylulose 5-phosphate + H+ + NADPH -> 2-C-methyl-D-erythritol 4-phosphate + NADP+ in the cytosol. 1-deoxy-D-xylulose reductoisomerase (EC 1.1.1.267), no gene assigned.
- 2-C-methyl-D-erythritol 4-phosphate + CTP + H+ -> 4-(cytidine 5'-diphospho)-2-C-methyl-D-erythritol + Diphosphate in the cytosol. 2-C-methyl-D-erythritol 4-phosphate cytidylyltransferase (EC 2.7.7.60), encoded by WP_074851258.1.
- 4-(cytidine 5'-diphospho)-2-C-methyl-D-erythritol + ATP -> 2-phospho-4-(cytidine 5'-diphospho)-2-C-methyl-D-erythritol + ADP + H+ in the cytosol. 4-(cytidine 5'-diphospho)-2-C-methyl-D-erythritol kinase (EC 2.7.1.148), encoded by WP_074850547.1.
- 2-phospho-4-(cytidine 5'-diphospho)-2-C-methyl-D-erythritol -> 2-C-methyl-D-erythritol 2,4-cyclodiphosphate + CMP in the cytosol. 2-C-methyl-D-erythritol 2,4-cyclodiphosphate synthase (EC 4.6.1.12), encoded by WP_074851257.1.
- 2-C-methyl-D-erythritol 2,4-cyclodiphosphate + NADH -> 1-hydroxy-2-methyl-2-(E)-butenyl 4-diphosphate + H2O + NAD+ in the cytosol. 2C-methyl-D-erythritol 2,4 cyclodiphosphate dehydratase, encoded by WP_074849224.1 or WP_074849977.1.
- H+ + 1-hydroxy-2-methyl-2-(E)-butenyl 4-diphosphate + NADH -> Dimethylallyl diphosphate + H2O + NAD+ in the cytosol. 1-hydroxy-2-methyl-2-(E)-butenyl 4-diphosphate reductase (dmpp) (EC 1.17.1.2), encoded by WP_006359828.1 or WP_074850269.1.
- Dimethylallyl diphosphate + Isopentenyl diphosphate -> Geranyl diphosphate + Diphosphate in the cytosol. Dimethylallyltranstransferase (EC 2.5.1.1), encoded by WP_074849366.1 or WP_074852553.1.
- Geranyl diphosphate + Isopentenyl diphosphate -> Farnesyl diphosphate + Diphosphate in the cytosol. Geranyltranstransferase (EC 2.5.1.10), encoded by WP_074850317.1 or WP_074852553.1.
- Farnesyl diphosphate + 5 Isopentenyl diphosphate -> All-trans-Octaprenyl diphosphate + 5 Diphosphate in the cytosol. Octaprenyl pyrophosphate synthase (EC 2.5.1.90), encoded by WP_074851141.1.
- 1,4-Dihydroxy-2-naphthoate + All-trans-Octaprenyl diphosphate -> 2-Demethylmenaquinone 8 + CO2 + H+ + Diphosphate in the cytosol. 1,4-dihydroxy-2-naphthoate octaprenyltransferase, encoded by WP_074852998.1.
- 2-Demethylmenaquinone 8 + S-Adenosyl-L-methionine -> S-Adenosyl-L-homocysteine + H+ + Menaquinone 8 in the cytosol. S-adenosylmethione:2-demethylmenaquinone methyltransferase, encoded by WP_074852230.1 or WP_074852847.1.
- Isopentenyl diphosphate <-> Dimethylallyl diphosphate in the cytosol. Isopentenyl-diphosphate D-isomerase (EC 5.3.3.2), encoded by WP_074852548.1.
- H+ + 1-hydroxy-2-methyl-2-(E)-butenyl 4-diphosphate + NADH -> H2O + Isopentenyl diphosphate + NAD+ in the cytosol. 1-hydroxy-2-methyl-2-(E)-butenyl 4-diphosphate reductase (ipdp) (EC 1.17.1.2), encoded by WP_006359828.1 or WP_074850269.1.
- 1-deoxy-D-xylulose 5-phosphate + NAD+ + O-Phospho-4-hydroxy-L-threonine -> CO2 + H+ + 2 H2O + NADH + Pyridoxine 5'-phosphate + Phosphate in the cytosol. Pyridoxine 5'-phosphate synthase, no gene assigned.
- O2 + Pyridoxine 5'-phosphate -> Hydrogen peroxide + Pyridoxal 5'-phosphate in the cytosol. Pyridoxine 5'-phosphate oxidase (EC 1.4.3.5), encoded by WP_074850872.1 or WP_074852683.1.
- D-Alanine + Pyridoxal 5'-phosphate -> Pyridoxamine 5'-phosphate + Pyruvate in the cytosol. D-alanine transaminase, no gene assigned.
- H2O + Pyridoxamine 5'-phosphate -> Phosphate + Pyridoxamine in the cytosol. Hypothetical enyme (EC 3.1.3.74), encoded by WP_074851819.1.
- H2O + O2 + Pyridoxamine 5'-phosphate -> Hydrogen peroxide + Ammonium + Pyridoxal 5'-phosphate in the cytosol. Pyridoxamine 5'-phosphate oxidase (EC 1.4.3.5), encoded by WP_074850872.1 or WP_074852683.1.
- H2O + Pyridoxal 5'-phosphate -> Phosphate + Pyridoxal in the cytosol. Pyridoxal 5-phosphate phosphatase (EC 3.1.3.74), encoded by WP_074851819.1.
- ATP + Pyridoxal -> ADP + H+ + Pyridoxal 5'-phosphate in the cytosol. Pyridoxal kinase (EC 2.7.1.35), no gene assigned.
- H2O + Pyridoxine 5'-phosphate -> Phosphate + Pyridoxine in the cytosol. Pyridoxine 5-phosphate phosphatase (EC 3.1.3.74), encoded by WP_074851819.1.
- ATP + Pyridoxine -> ADP + H+ + Pyridoxine 5'-phosphate in the cytosol. Pyridoxine kinase (EC 2.7.1.35), no gene assigned.
- ATP + L-Cysteine + 1-deoxy-D-xylulose 5-phosphate + L-Tyrosine -> 4-Methyl-5-(2-phosphoethyl)-thiazole + L-Alanine + AMP + CO2 + H+ + H2O + Diphosphate + 4-Hydroxy-benzyl alcohol in the cytosol. Thiazole phosphate synthesis, encoded by WP_074852660.1 or WP_074852662.1.
- 2-Methyl-4-amino-5-hydroxymethylpyrimidine diphosphate + 4-Methyl-5-(2-phosphoethyl)-thiazole + H+ -> Diphosphate + Thiamin monophosphate in the cytosol. Thiamine-phosphate diphosphorylase (EC 2.5.1.3), encoded by WP_084811943.1.
- ATP + Thiamin monophosphate -> ADP + Thiamine diphosphate in the cytosol. Thiamine-phosphate kinase (EC 2.7.4.16), encoded by WP_074852746.1 or WP_074852838.1.
- 2-Oxoglutarate + H+ + Thiamine diphosphate -> CO2 + Succinate semialdehyde-thiamin diphosphate anion in the cytosol. 2-oxoglutarate decarboxylase (EC 4.1.1.71), encoded by WP_074851148.1.
- Isochorismate + Succinate semialdehyde-thiamin diphosphate anion -> 2-Succinyl-6-hydroxy-2,4-cyclohexadiene-1-carboxylate + Pyruvate + Thiamine diphosphate in the cytosol. 2-succinyl-6-hydroxy-2,4-cyclohexadiene 1-carboxylate synthase, encoded by WP_074851148.1.
- 2-Succinyl-6-hydroxy-2,4-cyclohexadiene-1-carboxylate -> H2O + O-Succinylbenzoate in the cytosol. O-succinylbenzoate-CoA synthase (EC 4.2.1.113), encoded by WP_074854335.1.
- ATP + CoA + O-Succinylbenzoate -> AMP + Diphosphate + O-Succinylbenzoyl-CoA in the cytosol. O-succinylbenzoate-CoA ligase (EC 6.2.1.26), encoded by WP_074851176.1 or WP_084811862.1.
- H+ + O-Succinylbenzoyl-CoA -> 1,4-dihydroxy-2-napthoyl-CoA + H2O in the cytosol. 1,4-dihydroxy-2-napthoyl-CoA synthase, encoded by WP_074854284.1.
- 1,4-dihydroxy-2-napthoyl-CoA + H2O -> CoA + 1,4-Dihydroxy-2-naphthoate + H+ in the cytosol. 1,4-dihydroxy-2-napthoyl-CoA thioesterase, no gene assigned.
- O-Succinylbenzoyl-CoA -> CoA + 1,4-Dihydroxy-2-naphthoate in the cytosol. Naphthoate synthase (EC 4.1.3.36), encoded by WP_074849976.1 or WP_074851155.1 or WP_074854284.1.
- ATP + L-Glutamate + TRNA (Glu) -> AMP + L-Glutamyl-tRNA(Glu) + Diphosphate in the cytosol. Glutamyl-tRNA synthetase (EC 6.1.1.24), encoded by WP_074853118.1.
- L-Glutamyl-tRNA(Glu) + H+ + NADPH -> L-Glutamate 1-semialdehyde + NADP+ + TRNA (Glu) in the cytosol. Glutamyl-tRNA reductase (EC 1.2.1.70), encoded by WP_074851207.1.
- L-Glutamate 1-semialdehyde <-> 5-Amino-4-oxopentanoate in the cytosol. Glutamate-1-semialdehyde aminotransferase (EC 5.4.3.8), encoded by WP_074851191.1.
- 2 5-Amino-4-oxopentanoate -> H+ + 2 H2O + Porphobilinogen in the cytosol. Porphobilinogen synthase (EC 4.2.1.24), encoded by WP_074851205.1.
- H2O + 4 Porphobilinogen -> Hydroxymethylbilane + 4 Ammonium in the cytosol. Hydroxymethylbilane synthase (EC 4.3.1.8), no gene assigned.
- Hydroxymethylbilane -> H2O + Uroporphyrinogen III in the cytosol. Uroporphyrinogen-III synthase (EC 4.2.1.75), encoded by WP_074851206.1 or WP_074854253.1.
- 2 S-Adenosyl-L-methionine + Uroporphyrinogen III -> 2 S-Adenosyl-L-homocysteine + Dihydrosirohydrochlorin + H+ in the cytosol. Uroporphyrinogen methyltransferase (EC 2.1.1.107), encoded by WP_074854253.1 or WP_099047842.1.
- Dihydrosirohydrochlorin + NAD+ -> H+ + NADH + Sirohydrochlorin in the cytosol. Sirohydrochlorin dehydrogenase (NAD) (EC 1.3.1.76), encoded by WP_099047842.1.
- Fe2+ + Sirohydrochlorin -> 3 H+ + Siroheme in the cytosol. Sirohydrochlorin ferrochelatase (EC 4.99.1.4), encoded by WP_099047842.1.
- Dihydrosirohydrochlorin + NAD+ -> H+ + NADH + Sirohydrochlorin 2 in the cytosol. SHCHD3, encoded by WP_099047842.1.
- 4 H+ + Uroporphyrinogen III -> 4 CO2 + Coproporphyrinogen III in the cytosol. Uroporphyrinogen decarboxylase (uroporphyrinogen III) (EC 4.1.1.37), encoded by WP_074849108.1.
- Coproporphyrinogen III + 2 H+ + O2 -> 2 CO2 + 2 H2O + Protoporphyrinogen IX in the cytosol. Coproporphyrinogen oxidase (O2 required) (EC 1.3.3.3), encoded by WP_074849550.1.
- 1.5 O2 + Protoporphyrinogen IX -> 3 H2O + Protoporphyrin in the cytosol. Protoporphyrinogen oxidase (aerobic) (EC 1.3.3.4), encoded by WP_074849107.1 or WP_074852267.1.
- Fe2+ + Protoporphyrin -> 2 H+ + Protoheme in the cytosol. Ferrochelatase (EC 4.99.1.1), encoded by WP_074848979.1.
- L-Glutamate + 2-Oxo-3-hydroxy-4-phosphobutanoate <-> 2-Oxoglutarate + O-Phospho-4-hydroxy-L-threonine in the cytosol. O-Phospho-4-hydroxy-L-threonine:2-oxoglutarate aminotransferase (EC 2.6.1.52), no gene assigned.
- H2O + O-Phospho-4-hydroxy-L-threonine -> 4-Hydroxy-L-threonine + Phosphate in the cytosol. 4-Hydroxy-L-threonine synthase (EC 4.2.3.1), encoded by WP_074850088.1.
- 4-Hydroxy-L-threonine + ATP -> ADP + H+ + O-Phospho-4-hydroxy-L-threonine in the cytosol. 4-Hydroxy-L-threonine kinase (EC 2.7.1), no gene assigned.
- 2-Demethylmenaquinol 8 + S-Adenosyl-L-methionine -> S-Adenosyl-L-homocysteine + H+ + Menaquinol 8 in the cytosol. S-adenosylmethione:2-demthylmenaquinole methyltransferase (menaquinone 8) (EC 2.1.1.163), encoded by WP_074849945.1 or WP_074851149.1 or WP_074852847.1.
- L-Aspartate + H+ -> Beta-Alanine + CO2 in the cytosol. Aspartate 1-decarboxylase (EC 4.1.1.15), encoded by WP_074851881.1 or WP_074853915.1.
- Beta-Alanine + ATP + (R)-Pantoate -> AMP + H+ + (R)-Pantothenate + Diphosphate in the cytosol. Pantothenate synthase (EC 6.3.2.1), encoded by WP_074854310.1.
- ATP + (R)-Pantothenate -> D-4'-Phosphopantothenate + ADP + H+ in the cytosol. Pantothenate kinase (EC 2.7.1.33), encoded by WP_074850304.1 or WP_074853916.1.
- D-4'-Phosphopantothenate + CTP + L-Cysteine -> N-((R)-4-Phosphopantothenoyl)-L-cysteine + CMP + H+ + Diphosphate in the cytosol. Phosphopantothenate-cysteine ligase (EC 6.3.2.5), encoded by WP_074849035.1.
- N-((R)-4-Phosphopantothenoyl)-L-cysteine + H+ -> CO2 + Pantetheine 4'-phosphate in the cytosol. Phosphopantothenoylcysteine decarboxylase (EC 4.1.1.36), encoded by WP_074849035.1.
- ATP + H+ + Pantetheine 4'-phosphate -> Dephospho-CoA + Diphosphate in the cytosol. Pantetheine-phosphate adenylyltransferase (EC 2.7.7.3), encoded by WP_074849262.1.
- ATP + Dephospho-CoA -> ADP + CoA + H+ in the cytosol. Dephospho-CoA kinase (EC 2.7.1.24), encoded by WP_074849942.1.
- L-Aspartate + Fumarate -> H+ + Iminoaspartate + Succinate in the cytosol. L-aspartate oxidase (EC 1.5.99), encoded by WP_074852524.1.
- Dihydroxyacetone phosphate + Iminoaspartate -> 2 H2O + Phosphate + Quinolinate in the cytosol. Quinolinate synthase (EC 2.5.1.72), encoded by WP_074849314.1.
- 2 H+ + 5-Phospho-alpha-D-ribose 1-diphosphate + Quinolinate -> CO2 + Nicotinate D-ribonucleotide + Diphosphate in the cytosol. Nicotinate-nucleotide diphosphorylase (carboxylating) (EC 2.4.2.19), encoded by WP_074852805.1.
- L-Aspartate + O2 -> H+ + Hydrogen peroxide + Iminoaspartate in the cytosol. L-aspartate oxidase (EC 1.4.3.16), encoded by WP_074851361.1.
- L-Cysteine + Dethiobiotin -> L-Alanine + Biotin + 2 H+ in the cytosol. Biotin synthase (ala-L producing), encoded by WP_006438556.1.
- Dethiobiotin + 2 Sulfur <-> Biotin + Hydrogen sulfide in the cytosol. Biotin synthase (EC 2.8.1.6), encoded by WP_006438556.1.
- ATP + Cobinamide + H+ <-> Adenosyl cobinamide + Inorganic triphosphate in the cytosol. Cobinamide adenyltransferase (EC 2.5.1.17), encoded by WP_074849210.1.
- ATP + Cob(I)alamin + H+ <-> Adenosylcobalamin + Inorganic triphosphate in the cytosol. Cob(I)alamin adenosyltransferase (EC 2.5.1.17), encoded by WP_074849210.1.
- ATP + Cobinamide + H2O -> Adenosyl cobinamide + Phosphate + Diphosphate in the cytosol. Cobinamide adenyltransferase, no gene assigned.
- ATP + Cob(I)alamin + H2O -> Adenosylcobalamin + Phosphate + Diphosphate in the cytosol. Cob(I)alamin adenosyltransferase (EC 2.5.1.17), no gene assigned.
- GTP + H2O -> Cyclic pyranopterin monophosphate + Diphosphate in the cytosol. Cyclic pyranopterin monophosphate synthase (EC 4.1.99.18), encoded by (WP_074850919.1 and WP_074850932.1) or (WP_074850932.1 and WP_074854084.1).
- Cyclic pyranopterin monophosphate + Cu2+ + 2 MoaD Protein with thiocarboxylate -> 5 H+ + 2 MoaD Protein with carboxylate + Molybdopterin in the cytosol. Molybdopterin synthase, no gene assigned.
- ATP + H+ + MoaD Protein with carboxylate -> MoaD Protein with bound AMP + Diphosphate in the cytosol. Molybdopterin synthase sulfurylase, no gene assigned.
- IscS with bound sulfur + MoaD Protein with bound AMP + NADH -> AMP + IscS sulfur acceptor protein + MoaD Protein with thiocarboxylate + NAD+ in the cytosol. MoaD sulfuration (nadh, assumed), no gene assigned.
- L-Cysteine + IscS sulfur acceptor protein -> L-Alanine + IscS with bound sulfur in the cytosol. ISC Cysteine desulfuration, encoded by WP_074849701.1.
- ATP + H+ + Molybdopterin -> Adenylated molybdopterin + Diphosphate in the cytosol. Molybdopterin adenylyltransferase (EC 2.7.7.75), encoded by WP_074850930.1.
- Molybdenum cofactor + Adenylated molybdopterin -> AMP + Bis-molybdenum cofactor + Cu2+ in the cytosol. Bis-molybdenum cofactor synthase, encoded by WP_074851820.1.
- Bis-molybdenum cofactor + GTP + H+ -> Bis-molybdopterin mono-guanine dinucleotide + Diphosphate in the cytosol. Bis-molybdopterin guanine dinucleotide synthase (single GDP), encoded by WP_074852797.1.
- Bis-molybdopterin mono-guanine dinucleotide + GTP + H+ -> Bis-molybdopterin guanine dinucleotide + Diphosphate in the cytosol. Bis-molybdopterin guanine dinucleotide synthase, encoded by WP_074852797.1.
- 2 H+ + Molybdate + Adenylated molybdopterin -> AMP + Cu2+ + H2O + Molybdenum cofactor in the cytosol. Molybdenum cofactor synthase, encoded by WP_074851820.1.
- D-Ribulose 5-phosphate -> 3,4-dihydroxy-2-butanone 4-phosphate + Formate + H+ in the cytosol. 3,4-Dihydroxy-2-butanone-4-phosphate synthase (EC 4.1.99.12), encoded by WP_074848694.1 or WP_084811805.1.
- 4-(1-D-Ribitylamino)-5-aminouracil + 3,4-dihydroxy-2-butanone 4-phosphate -> 6,7-Dimethyl-8-(1-D-ribityl)lumazine + 2 H2O + Phosphate in the cytosol. Riboflavin synthase (EC 2.5.1.78), encoded by WP_074849021.1 and WP_074852762.1.
- 2 6,7-Dimethyl-8-(1-D-ribityl)lumazine -> 4-(1-D-Ribitylamino)-5-aminouracil + Riboflavin in the cytosol. Riboflavin synthase (EC 2.5.1.9), encoded by WP_074849021.1 and WP_074852762.1.
- ATP + Riboflavin -> ADP + FMN + H+ in the cytosol. Riboflavin kinase (EC 2.7.1.26), encoded by WP_074849183.1 or WP_074852754.1.
- ATP + FMN + H+ -> FAD + Diphosphate in the cytosol. FMN adenylyltransferase (EC 2.7.7.2), encoded by WP_074849183.1.
- FMN + H+ + NADH -> Reduced FMN + NAD+ in the cytosol. FMN reductase (EC 1.5.1.42), encoded by WP_074852801.1 or WP_074853435.1 or WP_074854114.1.
- FMN + H+ + NADPH -> Reduced FMN + NADP+ in the cytosol. FMN reductase (EC 1.5.1.39), encoded by WP_074853435.1 or WP_074854114.1.
- D-Erythrose 4-phosphate + H2O + NAD+ <-> 4-Phospho-D-erythronate + 2 H+ + NADH in the cytosol. Erythrose 4-phosphate dehydrogenase (EC 1.2.1.72), no gene assigned.
- 4-Phospho-D-erythronate + NAD+ <-> H+ + NADH + 2-Oxo-3-hydroxy-4-phosphobutanoate in the cytosol. Erythronate 4-phosphate (4per) dehydrogenase (EC 1.1.1.290), no gene assigned.
- FAD + H+ + NADH -> FADH2 + NAD+ in the cytosol. FAD reductase (EC 1.5.1.45), encoded by WP_074850256.1 or WP_074850496.1 or WP_074853389.1 or WP_074853435.1.
- FADH2 + 2 Fe3+ -> FAD + 2 Fe2+ + 2 H+ in the cytosol. Fe(III) reduction, encoded by WP_074853435.1.
- ATP + GDP -> AMP + H+ + Guanosine 3',5'-bis(diphosphate) in the cytosol. GDP diphosphokinase (EC 2.7.6.5), no gene assigned.
- H2O + Guanosine 3',5'-bis(diphosphate) -> GDP + Diphosphate in the cytosol. Guanosine-3',5'-bis(diphosphate) 3'-diphosphatase (EC 3.1.7.2), encoded by WP_074850457.1.
- Oxidized glutathione + H+ + NADPH <-> 2 Reduced glutathione + NADP+ in the cytosol. Glutathione oxidoreductase (EC 1.8.1.7), encoded by WP_074849215.1.
- Formaldehyde + Reduced glutathione <-> Hydroxymethylglutathione in the cytosol. Formaldehyde glutathione ligase (spontaneous) (EC 4.4.1.22), spontaneous (no gene).
- Hydroxymethylglutathione + NAD+ <-> S-Formylglutathione + H+ + NADH in the cytosol. Formaldehyde dehydrogenase (EC 1.1.1, 1.1.1.284), encoded by WP_074852591.1 or WP_074854063.1.
- S-Formylglutathione + H2O -> Formate + Reduced glutathione + H+ in the cytosol. S-Formylglutathione hydralase (EC 3.1.2.12), encoded by WP_074852138.1 or WP_074852180.1 or WP_074853140.1 or WP_084811973.1.
- GTP + H2O -> 2-Amino-4-hydroxy-6-(erythro-1,2,3-trihydroxypropyl)dihydropteridine triphosphate + Formate + H+ in the cytosol. GTP cyclohydrolase I (EC 3.5.4.16), encoded by WP_074853908.1.
- 2-Amino-4-hydroxy-6-(erythro-1,2,3-trihydroxypropyl)dihydropteridine triphosphate + H2O -> Dihydroneopterin monophosphate + H+ + Diphosphate in the cytosol. Dihydroneopterin triphosphate pyrophosphatase (EC 3.6.1.67), encoded by WP_011161130.1 or WP_074851462.1 or WP_074852528.1.
- Dihydroneopterin monophosphate + H2O -> Dihydroneopterin + Phosphate in the cytosol. Dihydroneopterin monophosphate dephosphorylase (EC 3.6.1.-), encoded by WP_011161130.1 or WP_074848794.1 or WP_074851462.1 or WP_074852528.1.
- Dihydroneopterin <-> 6-hydroxymethyl dihydropterin + Glycolaldehyde in the cytosol. Dihydroneopterin aldolase reversible (EC 4.1.2.25), encoded by WP_074853909.1.
- 6-hydroxymethyl dihydropterin + ATP -> 6-hydroxymethyl-dihydropterin pyrophosphate + AMP + H+ in the cytosol. 6-hydroxymethyl-dihydropterin pyrophosphokinase (EC 2.7.6.3), no gene assigned.
- GTP + 3 H2O -> 2,5-Diamino-6-(ribosylamino)-4-(3H)-pyrimidinone 5'-phosphate + Formate + 2 H+ + Diphosphate in the cytosol. GTP cyclohydrolase II (25drapp) (EC 3.5.4.25), encoded by WP_084811805.1.
- 2,5-Diamino-6-(ribosylamino)-4-(3H)-pyrimidinone 5'-phosphate + H+ + H2O -> 5-Amino-6-(5'-phosphoribosylamino)uracil + Ammonium in the cytosol. Diaminohydroxyphosphoribosylaminopryrimidine deaminase (25drapp) (EC 3.5.4.26), encoded by WP_074849023.1.
- 5-Amino-6-(5'-phosphoribosylamino)uracil + H+ + NADPH -> 5-Amino-6-(5'-phosphoribitylamino)uracil + NADP+ in the cytosol. 5-amino-6-(5-phosphoribosylamino)uracil reductase (EC 1.1.1.193), encoded by WP_074849101.1.
- 5-Amino-6-(5'-phosphoribitylamino)uracil + H2O -> 4-(1-D-Ribitylamino)-5-aminouracil + Phosphate in the cytosol. Pyrimidine phosphatase (EC 3.1.3.-), no gene assigned.
- ATP + GTP -> AMP + Guanosine 3'-diphosphate 5'-triphosphate + H+ in the cytosol. GTP diphosphokinase (EC 2.7.6.5), encoded by WP_074849068.1.
- Guanosine 3'-diphosphate 5'-triphosphate + H2O -> GTP + Diphosphate in the cytosol. Guanosine 3'-diphosphate 5'-triphosphate 3'-diphosphatase (EC 3.1.7.2), encoded by WP_074850457.1.
- 4-Amino-5-hydroxymethyl-2-methylpyrimidine + ATP -> 4-Amino-2-methyl-5-phosphomethylpyrimidine + ADP + H+ in the cytosol. Hydroxymethylpyrimidine kinase (ATP) (EC 2.7.1.49), encoded by WP_074851890.1.
- 4-Amino-2-methyl-5-phosphomethylpyrimidine + ATP -> 2-Methyl-4-amino-5-hydroxymethylpyrimidine diphosphate + ADP in the cytosol. Phosphomethylpyrimidine kinase (EC 2.7.4.7), encoded by WP_074851890.1.
- Chorismate <-> Isochorismate in the cytosol. Isochorismate synthase (EC 5.4.4.2), encoded by WP_084811984.1.
- H2O + Isochorismate -> 2,3-Dihydro-2,3-dihydroxybenzoate + Pyruvate in the cytosol. Isochorismatase (EC 3.3.2.1), no gene assigned.
- 2,3-Dihydro-2,3-dihydroxybenzoate + NAD+ <-> 2,3-Dihydroxybenzoate + H+ + NADH in the cytosol. 2,3-dihydro-2,3-dihydroxybenzoate dehydrogenase (EC 1.3.1.28), encoded by WP_074851762.1.
- 2,3-Dihydroxybenzoate + ATP + H+ -> (2,3-Dihydroxybenzoyl)adenylate + Diphosphate in the cytosol. 2,3-dihydroxybenzoate adenylate synthase (EC 2.7.7.58), encoded by WP_074853059.1.
- 3 (2,3-Dihydroxybenzoyl)adenylate + 3 L-seryl-AMP -> 6 AMP + Enterochelin + 9 H+ in the cytosol. Enterochelin synthase, encoded by WP_074849186.1.
- 3 (2,3-Dihydroxybenzoyl)adenylate + 3 L-seryl-AMP -> 6 AMP + Enterochelin + 6 H+ in the cytosol. Enterochelin synthase, encoded by WP_074849186.1.
- 3-Methyl-2-oxobutanoate + H2O + 5,10-Methylenetetrahydrofolate -> 2-Dehydropantoate + 5,6,7,8-Tetrahydrofolate in the cytosol. 3-methyl-2-oxobutanoate hydroxymethyltransferase (EC 2.1.2.11), encoded by WP_074849419.1.
- 2-Dehydropantoate + H+ + NADPH -> NADP+ + (R)-Pantoate in the cytosol. 2-dehydropantoate 2-reductase (EC 1.1.1.169), no gene assigned.
- H2O + NAD+ -> AMP + 2 H+ + NMN in the cytosol. NAD diphosphatase (EC 3.6.1.9), encoded by WP_074852842.1 or WP_074854259.1.
- ATP + H+ + NMN -> NAD+ + Diphosphate in the cytosol. Nicotinamide-nucleotide adenylyltransferase (EC 2.7.7.18), no gene assigned.
- H2O + NMN -> H+ + Nicotinamide + Alpha-D-Ribose 5-phosphate in the cytosol. NMN nucleosidase (EC 3.2.2.14), no gene assigned.
- H2O + Nicotinamide -> Nicotinate + Ammonium in the cytosol. Nicotinamidase (EC 3.5.1.19), encoded by WP_074849504.1 or WP_074850053.1.
- ATP + H2O + Nicotinate + 5-Phospho-alpha-D-ribose 1-diphosphate -> ADP + Nicotinate D-ribonucleotide + Phosphate + Diphosphate in the cytosol. Nicotinic acid mononucleotide pyrophosphorylase (EC 6.3.4.21), encoded by WP_074850052.1.
- ATP + NAD+ -> ADP + H+ + NADP+ in the cytosol. NAD kinase (EC 2.7.1.23), encoded by WP_074848496.1.
- ATP + Deamino-NAD+ + Ammonium -> AMP + H+ + NAD+ + Diphosphate in the cytosol. NAD synthase (nh3) (EC 6.3.1.5), encoded by WP_074853991.1.
- ATP + N Ribosylnicotinamide C11H15N2O5 -> ADP + H+ + NMN in the cytosol. Ribosylnicotinamide kinase (EC 2.7.1.22), encoded by WP_074853483.1.
- ATP + H+ + L-Serine <-> Diphosphate + L-seryl-AMP in the cytosol. (L-seryl)adenylate synthase, encoded by WP_074852874.1.